# RNA biosynthesis > RNA polymerase II-dependent transcription > transcription co-activation > SAGA complex > HAT histone acetyltransferase module

Organism: Oryza brachyantha
Source: MapMan bin assignment (PLAZA 5.0)

RNA biosynthesis > RNA polymerase II-dependent transcription > transcription co-activation > SAGA complex > HAT histone acetyltransferase module > component GCN5/ADA4 (1):
- OB10G17850

RNA biosynthesis > RNA polymerase II-dependent transcription > transcription co-activation > SAGA complex > HAT histone acetyltransferase module > component ADA2 (1):
- LOC102716673 (transcriptional adapter ADA2)

RNA biosynthesis > RNA polymerase II-dependent transcription > transcription co-activation > SAGA complex > HAT histone acetyltransferase module > component ADA3 (3):
- LOC102711847 (uncharacterized LOC102711847)
- OB05G10560
- LOC102717247 (uncharacterized LOC102717247)

RNA biosynthesis > RNA polymerase II-dependent transcription > transcription co-activation > SAGA complex > HAT histone acetyltransferase module > component SGF29 (1):
- OB12G17750

Identifier: 15.3.4.3.1
Parent bin: RNA biosynthesis > RNA polymerase II-dependent transcription > transcription co-activation > SAGA complex
Child terms with annotated genes: RNA biosynthesis > RNA polymerase II-dependent transcription > transcription co-activation > SAGA complex > HAT histone acetyltransferase module > component GCN5/ADA4 (1); RNA biosynthesis > RNA polymerase II-dependent transcription > transcription co-activation > SAGA complex > HAT histone acetyltransferase module > component ADA2 (1); RNA biosynthesis > RNA polymerase II-dependent transcription > transcription co-activation > SAGA complex > HAT histone acetyltransferase module > component ADA3 (3); RNA biosynthesis > RNA polymerase II-dependent transcription > transcription co-activation > SAGA complex > HAT histone acetyltransferase module > component SGF29 (1)
